Reactions with no subsystem in Lampropedia cohaerens CT6
Subsystem of EMBL GEMs Lampropedia cohaerens CT6, a genome-scale metabolic model of Lampropedia cohaerens CT6. It holds 12 reactions and 9 genes.

- Nicotinamide adenine dinucleotide + 1-Propanol ⇌ H+ + Nicotinamide adenine dinucleotide - reduced + Propanal in the cytosol. Alcohol dehydrogenase (propanol) (EC 1.1.1.202), encoded by WP_046740846.1.
- Arsenate + Reduced thioredoxin → Arsenite + H2O + Oxidized thioredoxin in the cytosol. Arsenate reductase (thioredoxin) (EC 1.20.4.4), no gene assigned.
- O-Acetyl-L-serine + Thiosulfate → Acetate + S-Sulfo-L-cysteine in the cytosol. CYSS2 (EC 2.5.1.47), encoded by WP_046742648.1.
- Glutaredoxin (oxidized) + 2 Reduced glutathione → Glutaredoxin (reduced) + Oxidized glutathione in the cytosol. Glutaredoxin reductase (EC 1.8.4.2), encoded by WP_046741079.1 or WP_046742825.1.
- Oxidized glutathione + 2 H2O ⇌ 2 Reduced glutathione + Hydrogen peroxide in the extracellular space. Glutathione peroxidase, encoded by WP_046742104.1.
- Acetoacetyl-CoA + H+ + Nicotinamide adenine dinucleotide - reduced ⇌ Nicotinamide adenine dinucleotide + S 3 Hydroxybutyryl CoA in the cytosol. 3 hydroxyacyl CoA dehydrogenase  acetoacetyl CoA, encoded by WP_046742772.1.
- S 3 Hydroxybutyryl CoA ⇌ Crotonoyl-CoA + H2O in the cytosol. 3 hydroxyacyl CoA dehydratase  3 hydroxybutanoyl CoA, no gene assigned.
- 3-Oxohexanoyl-CoA + Coenzyme A → Acetyl-CoA + Butanoyl-CoA in the cytosol. 3-ketoacyl-CoA thiolase (EC 2.3.1.9), encoded by WP_046742775.1.
- Acetoacetyl-CoA + Acetyl-CoA + H2O → Coenzyme A + H+ + Hydroxymethylglutaryl CoA in the cytosol. Hydroxymethylglutaryl CoA synthase (ir) (EC 2.3.3.10), no gene assigned.
- 3-Phospho-D-glycerate ⇌ D-Glycerate 2-phosphate in the cytosol. Phosphoglycerate mutase (EC 5.4.2.12), encoded by WP_046742243.1.
- H2O + Phosphonate → H2 + Phosphate in the periplasm. Phosphonate hydrogenase (periplasm), encoded by WP_046741471.1.
- 0.000215957 10-Formyltetrahydrofolate + 0.497466 L-Alanine + 0.000215957 S-Adenosyl-L-methionine + 0.286451 L-Arginine + 0.233442 L-Asparagine + 0.233442 L-Aspartate + 52.4155 ATP + 0.00504062 Calcium + 0.00504062 Chloride + 0.000557809 Coenzyme A + 9.68419e-05 Co2+ + 0.129292 CTP + 0.000686609 Cu2+ + 0.0886878 L-Cysteine + 0.0253397 DATP + 0.0261638 DCTP + 0.0261638 DGTP + 0.0253397 DTTP + 0.000215957 Flavin adenine dinucleotide oxidized + 0.00650293 Fe2+ + 0.00756142 Fe3+ + 0.254849 L-Glutamine + 0.254849 L-Glutamate + 0.59329 Glycine + 0.208303 GTP + 47.0666 H2O + 0.0917461 L-Histidine + 0.281354 L-Isoleucine + 0.189029 Potassium + 0.436303 L-Leucine + 0.332324 L-Lysine + 0.148832 L-Methionine + 0.00840103 Magnesium + 0.000215957 5,10-Methylenetetrahydrofolate + 0.000669178 Mn2+ + 9.68419e-05 Menaquinol 8 + 0.00177318 Nicotinamide adenine dinucleotide + 0.000432883 Nicotinamide adenine dinucleotide phosphate + 0.179414 L-Phenylalanine + 0.214074 L-Proline + 0.000215957 Pyridoxal 5'-phosphate + 0.000215957 Riboflavin + 0.208977 L-Serine + 0.004201 Sulfate + 0.000215957 5,6,7,8-Tetrahydrofolate + 0.000215957 Thiamine diphosphate + 0.245675 L-Threonine + 0.0550478 L-Tryptophan + 0.133541 L-Tyrosine + 0.0968419 Undecaprenyl-diphospho-N-acetylmuramoyl-(N-acetylglucosamine)-L-ala-D-glu-meso-2,6-diaminopimeloyl-D-ala-D-ala + 0.139553 UTP + 0.409798 L-Valine + 0.000330231 Zinc → 52.2462 ADP + 52.2462 H+ + 52.242 Phosphate + 0.749462 Diphosphate in the cytosol. Biomass reaction, no gene assigned.

Genes: WP_046740846.1, WP_046742648.1, WP_046741079.1, WP_046742825.1, WP_046742104.1, WP_046742772.1, WP_046742775.1, WP_046742243.1, WP_046741471.1